EMBL GEMs Bhargavaea cecembensis DSE10: Nucleotide Metabolism
Organism: Bhargavaea cecembensis DSE10
3 reactions and 3 genes.
The model file names no subsystems; reactions are grouped by the subsystem or pathway that their identifiers have in BiGG, VMH, KEGG or MetaCyc, so a group may be only a fragment of its pathway.

reaction | equation | compartment | EC | gene rule | PMID
ADK2: Adenylate kinase (Inorganic triphosphate) | AMP + Inorganic triphosphate <-> ADP + Diphosphate | cytosol | 2.7.4.3 | WP_008298853.1 | -
CMPDAi: CMP deaminase | CMP + H+ + H2O -> Ammonium + UMP | cytosol | 3.5.4.12 | WP_008299872.1 | -
CTPS1: CTP synthase  NH3 | ATP + Ammonium + UTP -> ADP + CTP + 2 H+ + Phosphate | cytosol | 6.3.4.2 | WP_008296626.1 | -

Genes: WP_008298853.1, WP_008299872.1, WP_008296626.1